Organism: Kalanchoe fedtschenkoi
Source: KfedtschenkoiCyc enzyme list, placed on PMN pathways by enzyme name (computationally predicted pathway/genome database)

Steps:
1. an oxidized electron carrier + glycolate => a reduced two electron carrier + glyoxylate (EC 1.1.99.14)
   enzyme: glycolate dehydrogenase, encoded by Kaladp0042s0180, Kaladp0092s0029
2. acetyl-CoA + H2O + glyoxylate => H+ + (S)-malate + coenzyme A (EC 2.3.3.9)
   enzyme: malate synthase A, encoded by Kaladp0011s1037

Genes (3): Kaladp0042s0180, Kaladp0092s0029, Kaladp0011s1037

Pathway name: glycolate and glyoxylate degradation II

Identifier: GLYOXDEG-PWY
Synonyms: glyoxylate degradation
Pathway class: Glycolate Degradation
Evidence in the reference record: experimental

Summary (from the reference record of this pathway):
General background: Glycolate as an intermediate of the photorespiration pathway as well as glyoxylate an compound involved in the glyoxylate cycle are compounds that can branch off from those pathways. Both compounds are recycled as carbon and energy source in the glycolate and glyoxylate degradation (this pathway) which channels the metabolism towards the TCA cycle II (plants and fungi), the central component of carbohydrate metabolism. About the pathway: The two reactions of this pathway are embedded in other pathways as well (see photorespiration, glyoxylate cycle). The first step is catalyzed by glycolate dehydrogenase, the enzyme that oxidizes glycolate and forms glyoxylate. It has not been ruled out that the enzyme might be involved in other catalytic activities in vivo as well [PMID 14966218]. The second step is carried out by malate synthase, one of the key enzymes in the glyoxylate cycle. The enzyme has been identified in Arabidopsis and shown to be partially dispensable for lipid utilization and gluconeogenesis in Arabidopsis seedlings [PMID 15272001]. Usually the enzyme participates in storage lipid mobilization in germinating seeds and seedlings of higher plants by catalyzing the condensation of glyoxylate and acetyl coenzyme A to form malate [PMID 2914930].
